L-cysteine biosynthesis in Paramagnetospirillum caucaseum

Class: Amino-acid biosynthesis. Proteins placed by automatic annotation (unreviewed entries).

Sub-pathway: L-cysteine from L-serine
Step 1 of 2: serine O-acetyltransferase (EC 2.3.1.30). Genes: H261_15587 (M2Z3S7)
  L-serine + acetyl-CoA = O-acetyl-L-serine + CoA [RHEA:24560]
